Regulon: Tp6g00710 targets
Species: Thellungiella parvula
Database: PlantRegMap
Method: promoter motif matches that lie in conserved elements or pass the FunTFBS conservation filter

Targets with a motif in a conserved element (20):
Tp3g03010, Tp3g18150, Tp1g21350, Tp6g30620, Tp4g21340, Tp1g14290, Tp1g29250, Tp1g14650, Tp1g18730, Tp2g03200, Tp3g23360, Tp5g02520, Tp4g24940, Tp6g27390, Tp1g14280, Tp6g11000, Tp5g35430, Tp4g18330, Tp4g22160, Tp2g02640
